One subsystem of Gut microbiome atlas model msp_0489, a genome-scale metabolic model of unclassified Blautia (metagenomic species pangenome msp_0489): 3 reactions.
The model file names no subsystems; reactions are grouped by the subsystem or pathway that their identifiers have in BiGG, VMH, KEGG or MetaCyc, so a group may be only a fragment of its pathway.

reaction | equation | compartment | EC | gene rule | PMID
3-Deoxy-D-manno-octulosonate-8-phosphate 8-phosphohydrolase | H2O + 3-Deoxy-D-manno-octulosonate8-phosphate → Phosphate + H+ + KDO | cytosol | 3.1.3.45 | - | -
UDP-3-O-(3-hydroxymyristoyl)glucosamine acyltransferase | UDP-3-O-(beta-hydroxymyristoyl)-D-glucosamine + HMA → H+ + UDP-2,3-bis(3-hydroxytetradecanoyl)glucosamine + ACP | cytosol | 2.3.1.- | - | -
UDP-2,3-bis(3-hydroxytetradecanoyl)glucosamine diphosphatase | H2O + UDP-2,3-bis(3-hydroxytetradecanoyl)glucosamine → UMP + Lipid X | cytosol | 3.6.1.- | - | -

Subsystem: Lipopolysaccharide biosynthesis